phaeogem Chrysoparadoxa australica: aliphatic glucosinolate biosynthesis, side chain elongation cycle
Organism: Chrysoparadoxa australica
5 reactions.

1. RXN-18201
   3-carboxy-10-(methylsulfanyl)-2-oxodecanoate + H+ -> 10-(methylsulfanyl)-2-oxodecanoate + CO2  (cytosol)

2. RXN-18203
   3-carboxy-9-(methylsulfanyl)-2-oxononanoate + H+ -> CO2 + 9-(methylsulfanyl)-2-oxononanoate  (cytosol)

3. RXN-18205
   3-carboxy-8-(methylsulfanyl)-2-oxooctanoate + H+ -> 8-(methylsulfanyl)-2-oxooctanoate + CO2  (cytosol)

4. RXN-18207
   3-carboxy-7-(methylsulfanyl)-2-oxoheptanoate + H+ -> 7-(methylsulfanyl)-2-oxoheptanoate + CO2  (cytosol)

5. RXN-18209
   3-carboxy-6-(methylsulfanyl)-2-oxohexanoate + H+ -> 6-(methylsulfanyl)-2-oxohexanoate + CO2  (cytosol)